Aminoacyl-tRNA synthetases in Fervidobacterium pennivorans DSM 9078

Genome GCF_000235405.2 (Thermotogota); 23 of 26 orthologous groups present.

- AlaS, Alanyl-tRNA synthetase (COG0013; EC 6.1.1.7): FERPE_RS00360 (WP_014450702.1, 867 aa)
  tRNA(Ala) + L-alanine + ATP = L-alanyl-tRNA(Ala) + AMP + diphosphate
- AsnS, Aspartyl/asparaginyl-tRNA synthetase (COG0017; EC 6.1.1.22): FERPE_RS07805 (WP_041262874.1, 432 aa)
  tRNA(Asn) + L-asparagine + ATP = L-asparaginyl-tRNA(Asn) + AMP + diphosphate + H(+)
- ArgS, Arginyl-tRNA synthetase (COG0018; EC 6.1.1.19): FERPE_RS00995 (WP_014450823.1, 542 aa)
  tRNA(Arg) + L-arginine + ATP = L-arginyl-tRNA(Arg) + AMP + diphosphate
- AspS, Aspartyl-tRNA synthetase (COG0173; EC 6.1.1.12): FERPE_RS09270 (WP_014452364.1, 573 aa)
  tRNA(Asp) + L-aspartate + ATP = L-aspartyl-tRNA(Asp) + AMP + diphosphate
- CysS, Cysteinyl-tRNA synthetase (COG0215; EC 6.1.1.16): FERPE_RS02305 (WP_041263110.1, 473 aa)
  tRNA(Cys) + L-cysteine + ATP = L-cysteinyl-tRNA(Cys) + AMP + diphosphate
- GatA, Asp-tRNAAsn/Glu-tRNAGln amidotransferase A subunit or related amidase (COG0154; EC 6.3.5.7): FERPE_RS09285 (WP_014452367.1, 464 aa)
  L-glutamyl-tRNA(Gln) + L-glutamine + ATP + H2O = L-glutaminyl-tRNA(Gln) + L-glutamate + ADP + phosphate + H(+)
- GatB, Asp-tRNAAsn/Glu-tRNAGln amidotransferase B subunit (COG0064): FERPE_RS09290 (WP_014452368.1, 479 aa)
- GatC, Asp-tRNAAsn/Glu-tRNAGln amidotransferase C subunit (COG0721): FERPE_RS00305 (WP_014450691.1, 94 aa)
- GlyS, Glycyl-tRNA synthetase beta subunit (COG0751; EC 6.1.1.14): FERPE_RS05920 (WP_014451738.1, 670 aa)
  tRNA(Gly) + glycine + ATP = glycyl-tRNA(Gly) + AMP + diphosphate
- GlyQ, Glycyl-tRNA synthetase alpha subunit (COG0752; EC 6.1.1.14): FERPE_RS05925 (WP_014451739.1, 284 aa)
  tRNA(Gly) + glycine + ATP = glycyl-tRNA(Gly) + AMP + diphosphate
- HisS, Histidyl-tRNA synthetase (COG0124; EC 6.1.1.21): FERPE_RS09160 (WP_014452342.1, 421 aa)
  tRNA(His) + L-histidine + ATP = L-histidyl-tRNA(His) + AMP + diphosphate + H(+)
- IleS, Isoleucyl-tRNA synthetase (COG0060; EC 6.1.1.5): FERPE_RS08790 (WP_014452273.1, 912 aa)
  tRNA(Ile) + L-isoleucine + ATP = L-isoleucyl-tRNA(Ile) + AMP + diphosphate
- LeuS, Leucyl-tRNA synthetase (COG0495; EC 6.1.1.4): FERPE_RS00245 (WP_014450679.1, 818 aa)
  tRNA(Leu) + L-leucine + ATP = L-leucyl-tRNA(Leu) + AMP + diphosphate
- LysU, Lysyl-tRNA synthetase (class II) (COG1190; EC 6.1.1.6): FERPE_RS07230 (WP_014451981.1, 505 aa)
  tRNA(Lys) + L-lysine + ATP = L-lysyl-tRNA(Lys) + AMP + diphosphate
- MetG, Methionyl-tRNA synthetase (COG0143; EC 6.1.1.10): FERPE_RS04920 (WP_014451550.1, 653 aa)
  tRNA(Met) + L-methionine + ATP = L-methionyl-tRNA(Met) + AMP + diphosphate
- PheS, Phenylalanyl-tRNA synthetase alpha subunit (COG0016; EC 6.1.1.20): FERPE_RS06195 (WP_014451785.1, 333 aa)
  tRNA(Phe) + L-phenylalanine + ATP = L-phenylalanyl-tRNA(Phe) + AMP + diphosphate + H(+)
- PheT, Phenylalanyl-tRNA synthetase beta subunit (COG0072; EC 6.1.1.20): FERPE_RS06425 (WP_014451827.1, 780 aa)
  tRNA(Phe) + L-phenylalanine + ATP = L-phenylalanyl-tRNA(Phe) + AMP + diphosphate + H(+)
- ProS, Prolyl-tRNA synthetase (COG0442; EC 6.1.1.15): FERPE_RS02310 (WP_014451073.1, 572 aa)
  tRNA(Pro) + L-proline + ATP = L-prolyl-tRNA(Pro) + AMP + diphosphate
- SerS, Seryl-tRNA synthetase (COG0172; EC 6.1.1.11): FERPE_RS00265 (WP_014450683.1, 426 aa)
  (1) tRNA(Ser) + L-serine + ATP = L-seryl-tRNA(Ser) + AMP + diphosphate + H(+). (2) tRNA(Sec) + L-serine + ATP = L-seryl-tRNA(Sec) + AMP + diphosphate + H(+)
- TrpS, Tryptophanyl-tRNA synthetase (COG0180; EC 6.1.1.2): FERPE_RS07470 (WP_014452027.1, 327 aa)
  tRNA(Trp) + L-tryptophan + ATP = L-tryptophyl-tRNA(Trp) + AMP + diphosphate + H(+)
- TyrS, Tyrosyl-tRNA synthetase (COG0162; EC 6.1.1.1): FERPE_RS09440 (WP_014452398.1, 404 aa)
  tRNA(Tyr) + L-tyrosine + ATP = L-tyrosyl-tRNA(Tyr) + AMP + diphosphate + H(+)
- ThrS, Threonyl-tRNA synthetase (COG0441; EC 6.1.1.3): FERPE_RS04650 (WP_014451497.1, 643 aa)
  tRNA(Thr) + L-threonine + ATP = L-threonyl-tRNA(Thr) + AMP + diphosphate + H(+)
- ValS, Valyl-tRNA synthetase (COG0525; EC 6.1.1.9): FERPE_RS03710 (WP_014451318.1, 867 aa)
  tRNA(Val) + L-valine + ATP = L-valyl-tRNA(Val) + AMP + diphosphate
Not found in this genome: GRS1 (COG0423), LysS (COG1384), SepRS (COG2024)
